Organism: Solanum lycopersicum
Source: MapMan bin assignment (MapMan store resource 539)

Genes assigned to this bin (1):
- FLACCA (molybdenum cofactor sulfurase)

MapMan bin: Coenzyme metabolism > molybdenum cofactor biosynthesis > modification > molybdopterin sulfurase (ABA3)
Identifier: 7.1.4.1
Parent bin: Coenzyme metabolism > molybdenum cofactor biosynthesis > modification
